Organism: Rattus norvegicus (translated from human by orthology)

Regulation collected from pathway and interaction resources:
1. Phosphorylation at Ser50 by Mapk1 [PhosphoSite, SIGNOR; PMID 33217317]; Mapk3 [PhosphoSite, SIGNOR; PMID 33217317]

Target: Mettl3
Identifier: Q4V8G6